EMBL GEMs Herbiconiux solani NBRC 106740: Tyrosine, Tryptophan, and Phenylalanine Metabolism
Organism: Herbiconiux solani NBRC 106740
20 reactions and 23 genes.
The model file names no subsystems; reactions are grouped by the subsystem or pathway that their identifiers have in BiGG, VMH, KEGG or MetaCyc, so a group may be only a fragment of its pathway.

reaction | equation | compartment | EC | gene rule | PMID
DDPA: 3-deoxy-D-arabino-heptulosonate 7-phosphate synthetase | D-Erythrose 4-phosphate + H2O + Phosphoenolpyruvate -> 2-Dehydro-3-deoxy-D-arabino-heptonate 7-phosphate + Phosphate | cytosol | 2.5.1.54 | WP_066038998.1 | -
DHQS: 3-dehydroquinate synthase | 2-Dehydro-3-deoxy-D-arabino-heptonate 7-phosphate -> 3-Dehydroquinate + Phosphate | cytosol | 4.2.3.4 | WP_066038730.1 | -
DHQTi: 3-dehydroquinate dehydratase, irreversible | 3-Dehydroquinate -> 3-Dehydroshikimate + H2O | cytosol | 4.2.1.10 | WP_066038731.1 or WP_066039426.1 | -
SHK3Dr: Shikimate dehydrogenase | 3-Dehydroshikimate + H+ + NADPH <-> NADP+ + Shikimate | cytosol | 1.1.1.282 | WP_066038726.1 | -
SHKK: Shikimate kinase | ATP + Shikimate -> ADP + H+ + Shikimate 5-phosphate | cytosol | 2.7.1.71 | WP_066038729.1 | -
PSCVT: 3-phosphoshikimate 1-carboxyvinyltransferase | Phosphoenolpyruvate + Shikimate 5-phosphate <-> 5-O-(1-Carboxyvinyl)-3-phosphoshikimate + Phosphate | cytosol | 2.5.1.19 | WP_066040216.1 | -
CHORS: Chorismate synthase | 5-O-(1-Carboxyvinyl)-3-phosphoshikimate -> Chorismate + Phosphate | cytosol | 4.2.3.5 | WP_066038728.1 | -
ANS: Anthranilate synthase | Chorismate + L-Glutamine -> Anthranilate + L-Glutamate + H+ + Pyruvate | cytosol | 4.1.3.27 | WP_066038751.1 or WP_066040164.1 | -
ANPRT: Anthranilate phosphoribosyltransferase | Anthranilate + 5-Phospho-alpha-D-ribose 1-diphosphate -> Diphosphate + N-(5-Phospho-D-ribosyl)anthranilate | cytosol | 2.4.2.18 | WP_066038919.1 | -
PRAIi: Phosphoribosylanthranilate isomerase (irreversible) | N-(5-Phospho-D-ribosyl)anthranilate -> 1-(2-Carboxyphenylamino)-1-deoxy-D-ribulose 5-phosphate | cytosol | 5.3.1.24 | WP_066042942.1 | -
IGPS: Indole-3-glycerol-phosphate synthase | 1-(2-Carboxyphenylamino)-1-deoxy-D-ribulose 5-phosphate + H+ -> C'-(3-Indolyl)-glycerol 3-phosphate + CO2 + H2O | cytosol | 4.1.1.48 | WP_066038754.1 | -
TRPS1: Tryptophan synthase (indoleglycerol phosphate) | C'-(3-Indolyl)-glycerol 3-phosphate + L-Serine -> Glyceraldehyde 3-phosphate + H2O + L-Tryptophan | cytosol | 4.2.1.20 | WP_066038755.1 and WP_066038756.1 | -
TRPS3: Tryptophan synthase (indoleglycerol phosphate) | C'-(3-Indolyl)-glycerol 3-phosphate -> Glyceraldehyde 3-phosphate + Indole | cytosol | 4.2.1.20 | WP_066038755.1 and WP_066038756.1 | -
TRPS2: Tryptophan synthase (indole) | Indole + L-Serine -> H2O + L-Tryptophan | cytosol | 4.2.1.20 | WP_066038755.1 and WP_066038756.1 | -
PHETA1: Phenylalanine transaminase | 2-Oxoglutarate + L-Phenylalanine <-> L-Glutamate + Phenylpyruvate | cytosol | 2.6.1.9 | WP_066039393.1 or WP_066039887.1 or WP_066040377.1 or WP_066040588.1 | -
TYRTA: Tyrosine transaminase | 2-Oxoglutarate + L-Tyrosine <-> 3-(4-Hydroxyphenyl)pyruvate + L-Glutamate | cytosol | 2.6.1.1, 2.6.1.5, 2.6.1.57 | WP_066039393.1 or WP_066040377.1 or WP_066040588.1 | -
CHORM: Chorismate mutase | Chorismate -> Prephenate | cytosol | 5.4.99.5 | WP_066039698.1 | -
PPND: Prephenate dehydrogenase | NAD+ + Prephenate -> 3-(4-Hydroxyphenyl)pyruvate + CO2 + NADH | cytosol | 1.3.1.12 | WP_066039698.1 or WP_084361754.1 | -
PPNDH: Prephenate dehydratase | H+ + Prephenate -> CO2 + H2O + Phenylpyruvate | cytosol | 4.2.1.91 | WP_084361756.1 | -
INDPYRD: Indole 3 pyruvate decarboxylase | H+ + Indolepyruvate <-> CO2 + Indole 3 acetaldehyde | cytosol | 4.1.1.74 | WP_084361500.1 | -

Genes: WP_066038919.1, WP_066038751.1, WP_066040164.1, WP_066039698.1, WP_066038728.1, WP_066038998.1, WP_066038730.1, WP_066038731.1, WP_066039426.1, WP_066038754.1, WP_084361500.1, WP_066039393.1, WP_066039887.1, WP_066040377.1, WP_066040588.1, WP_084361754.1, WP_084361756.1, WP_066042942.1, WP_066040216.1, WP_066038726.1, WP_066038729.1, WP_066038755.1, WP_066038756.1